AGORA2 Burkholderiales bacterium 1 1 47: Drug metabolism
Organism: Burkholderiales bacterium 1 1 47
4 reactions and 2 genes.

1. Chloramphenicol Microbiota nitroreduction (CAP_NR)
   Chloramphenicol + H+ + NADPH <=> H2O + NADP+ + Nitrosochloramphenicol  (cytosol)
   Genes: 469610.4.602.peg

2. Clonazepam Microbiota nitroreduction (CZP_NR)
   Clonazepam + 3 H+ + 3 NADPH <=> 7-Aminoclonazepam + 2 H2O + 3 NADP+  (cytosol)
   Genes: 469610.4.602.peg

3. Cytosine Deaminase (5-Fluorocytosine) (FCSND)
   5-Fluorocytosine + H2O + H+ => 5-Fluorouracil + Ammonium  (cytosol)
   Genes: 469610.4.1683.peg

4. Nitrazepam Microbiota nitroreduction (NZP_NR)
   3 H+ + 3 NADPH + Nitrazepam, Benzalin, Neozepam <=> 7-Amino Nitrozepam + 2 H2O + 3 NADP+  (cytosol)
   Genes: 469610.4.602.peg

Genes: 469610.4.602.peg, 469610.4.1683.peg